Organism: Ditibartonella apihabitans. Proteins placed by automatic annotation (unreviewed entries).

Sub-pathway: (S)-tetrahydrodipicolinate from L-aspartate
Step 1 of 4: aspartate kinase (EC 2.7.2.4). Genes: BBC0178_006320 (A0A1U9M9Z7)
  L-aspartate + ATP = 4-phospho-L-aspartate + ADP [RHEA:23776]
Step 2 of 4: aspartate-semialdehyde dehydrogenase (EC 1.2.1.11). Genes: asd (BBC0178_019340, A0A1U9MDN4)
  L-aspartate 4-semialdehyde + phosphate + NADP(+) = 4-phospho-L-aspartate + NADPH + H(+) [RHEA:24284]
Step 3 of 4: 4-hydroxy-tetrahydrodipicolinate synthase (EC 4.3.3.7). Genes: dapA (BBC0178_008070, A0A1U9MAH2)
  L-aspartate 4-semialdehyde + pyruvate = (2S,4S)-4-hydroxy-2,3,4,5-tetrahydrodipicolinate + H2O + H(+) [RHEA:34171]
Step 4 of 4: 4-hydroxy-tetrahydrodipicolinate reductase (EC 1.17.1.8). Genes: dapB (BBC0178_018170, A0A1U9MD74)
  (S)-2,3,4,5-tetrahydrodipicolinate + NAD(+) + H2O = (2S,4S)-4-hydroxy-2,3,4,5-tetrahydrodipicolinate + NADH + H(+) [RHEA:35323]
  (S)-2,3,4,5-tetrahydrodipicolinate + NADP(+) + H2O = (2S,4S)-4-hydroxy-2,3,4,5-tetrahydrodipicolinate + NADPH + H(+) [RHEA:35331]

Sub-pathway: LL-2,6-diaminopimelate from (S)-tetrahydrodipicolinate (succinylase route)
Step 1 of 3: 2,3,4,5-tetrahydropyridine-2,6-dicarboxylate N-succinyltransferase (EC 2.3.1.117). Genes: dapD (BBC0178_000610, A0A1U9M837)
  (S)-2,3,4,5-tetrahydrodipicolinate + succinyl-CoA + H2O = (S)-2-succinylamino-6-oxoheptanedioate + CoA [RHEA:17325]
Step 3 of 3: succinyl-diaminopimelate desuccinylase (EC 3.5.1.18). Genes: dapE (BBC0178_000660, A0A1U9M8D3)
  N-succinyl-(2S,6S)-2,6-diaminopimelate + H2O = (2S,6S)-2,6-diaminopimelate + succinate [RHEA:22608]

Sub-pathway: DL-2,6-diaminopimelate from LL-2,6-diaminopimelate
Step 1 of 1: diaminopimelate epimerase (EC 5.1.1.7). Genes: dapF (BBC0178_022980, A0A1U9MEH2)
  (2S,6S)-2,6-diaminopimelate = meso-2,6-diaminopimelate [RHEA:15393]

Sub-pathway: L-lysine from DL-2,6-diaminopimelate
Step 1 of 1: diaminopimelate decarboxylase (EC 4.1.1.20). Genes: lysA (BBC0178_000220, A0A1U9M7Z6)
  meso-2,6-diaminopimelate + H(+) = L-lysine + CO2 [RHEA:15101]

Pathway: L-lysine biosynthesis via DAP pathway (amino-acid biosynthesis) in Ditibartonella apihabitans.
